MapMan bin: Cell wall organisation > pectin > homogalacturonan > modification and degradation
Species: Solanum tuberosum
Database: MapMan bin assignment (PLAZA 5.0)
Identifier: 21.3.1.2
Parent bin: Cell wall organisation > pectin > homogalacturonan
Child terms with annotated genes: Cell wall organisation > pectin > homogalacturonan > modification and degradation > pectin methylesterase (64); Cell wall organisation > pectin > homogalacturonan > modification and degradation > pectin methylesterase inhibitor (2)

Cell wall organisation > pectin > homogalacturonan > modification and degradation > pectin methylesterase (64):
LOC102578401, LOC102583537, LOC102583978, LOC102584217, LOC102584414, LOC102584513, LOC102585483, LOC102586456, LOC102586493, LOC102586602, LOC102586789, LOC102586825, LOC102586939, LOC102587467, LOC102588166, LOC102588169, LOC102588428, LOC102590504, LOC102590854, LOC102591741, LOC102591905, LOC102591941, LOC102592077, LOC102592413, LOC102593166,
LOC102594536, LOC102594858, LOC102597115, LOC102598330, LOC102598997, LOC102599982, LOC102600068, LOC102600147, LOC102603846, LOC102604662, LOC102605006, LOC102606045, LOC102606318, LOC107057672, LOC107057781, LOC107060911, LOC107061033, PEST2, PGSC0003DMG400000293, PGSC0003DMG400000712, PGSC0003DMG400003450, PGSC0003DMG400003687, PGSC0003DMG400004627, PGSC0003DMG400011746, PGSC0003DMG400015942,
PGSC0003DMG400017929, PGSC0003DMG400018993, PGSC0003DMG400019256, PGSC0003DMG400023437, PGSC0003DMG400030191, PGSC0003DMG400031349, PGSC0003DMG400036252, PGSC0003DMG400038399, PGSC0003DMG400039349, PGSC0003DMG400042541, PGSC0003DMG400043984, PGSC0003DMG400046641, PGSC0003DMG401019255, PGSC0003DMG402019255

Cell wall organisation > pectin > homogalacturonan > modification and degradation > pectin methylesterase inhibitor (2):
- PGSC0003DMG400003833
- PGSC0003DMG400034620
